Organism: Avicennia marina
Source: MapMan bin assignment (PLAZA 5.0)

Genes assigned to this bin (2):
- MSTRG.20808
- MSTRG.19308

MapMan bin: Lipid metabolism > galactolipid and sulfolipid biosynthesis > digalactosyldiacylglycerol synthase (DGD)
Identifier: 5.3.3
Parent bin: Lipid metabolism > galactolipid and sulfolipid biosynthesis
